Organism: Winogradskyella pacifica. Proteins placed by automatic annotation (unreviewed entries).

Sub-pathway: protoheme from protoporphyrin-IX
Step 1 of 1: protoporphyrin ferrochelatase (EC 4.98.1.1); coproporphyrin ferrochelatase (EC 4.99.1.9). Genes: hemH (DFQ09_10762, A0A3D9LR10)
  heme b + 2 H(+) = protoporphyrin IX + Fe(2+) [RHEA:22584]
  Fe-coproporphyrin III + 2 H(+) = coproporphyrin III + Fe(2+) [RHEA:49572]

Pathway: protoheme biosynthesis (porphyrin-containing compound metabolism) in Winogradskyella pacifica.
